Chorismate biosynthesis in Aedoeadaptatus nemausensis

Class: Metabolic intermediate biosynthesis. Proteins placed by automatic annotation (unreviewed entries).

Sub-pathway: chorismate from D-erythrose 4-phosphate and phosphoenolpyruvate
Step 5 of 7: shikimate kinase (EC 2.7.1.71). Genes: aroK (PEPNEM18_01424, A0A6V6Y6I5)
  shikimate + ATP = 3-phosphoshikimate + ADP + H(+) [RHEA:13121]
Step 6 of 7: 3-phosphoshikimate 1-carboxyvinyltransferase (EC 2.5.1.19). Genes: PEPNEM18_01426 (A0A6V6Y8A8)
  3-phosphoshikimate + phosphoenolpyruvate = 5-O-(1-carboxyvinyl)-3-phosphoshikimate + phosphate [RHEA:21256]
Step 7 of 7: chorismate synthase (EC 4.2.3.5). Genes: aroC (PEPNEM18_01425, A0A6V6Y6L0)
  5-O-(1-carboxyvinyl)-3-phosphoshikimate = chorismate + phosphate [RHEA:21020]
